Organism: Davidia involucrata
Source: MapMan bin assignment (PLAZA 5.0)

Membrane fusogen (1):
Dinv39001

Factor (2):
Dinv33767, Dinv16654

Adhesion factor (1):
Dinv29734

Interaction factor (2):
Dinv02717, Dinv25879

MapMan bin: Cell cycle organisation > germline development > gamete fusion
Identifier: 13.7.2
Parent bin: Cell cycle organisation > germline development
Child terms with annotated genes: Cell cycle organisation > germline development > gamete fusion > gamete membrane fusogen (HAP2) (1); Cell cycle organisation > germline development > gamete fusion > gamete fusion factor (DMP8-9) (2); Cell cycle organisation > germline development > gamete fusion > gamete adhesion factor (GEX2) (1); Cell cycle organisation > germline development > gamete fusion > gamete interaction factor (EC1) (2)
